MapMan bin: RNA biosynthesis > transcriptional regulation > NF-Y transcription factor complex > component NF-YA
Species: Setaria italica
Database: MapMan bin assignment (PLAZA 5.0)
Identifier: 15.5.49.1
Parent bin: RNA biosynthesis > transcriptional regulation > NF-Y transcription factor complex

Genes assigned to this bin (10):
Seita.1G338100, Seita.2G037100, Seita.2G383900, Seita.3G390000, Seita.3G390100, Seita.3G394900, Seita.9G129400, Seita.9G155700, Seita.9G367200, Seita.9G521100
